MapMan bin: Protein homeostasis > ubiquitin-proteasome system > ubiquitin-fold protein deconjugation > RUB deconjugation > COP9 signalosome complex > component CSN7
Species: Setaria viridis
Database: MapMan bin assignment (PLAZA 5.0)
Identifier: 19.2.3.3.1.7
Parent bin: Protein homeostasis > ubiquitin-proteasome system > ubiquitin-fold protein deconjugation > RUB deconjugation > COP9 signalosome complex

Genes assigned to this bin (1):
- LOC117845362 (COP9 signalosome complex subunit 7)
